Methane metabolism in Desulfobulbus oralis
Subsystem of 1986146.3 (emmamglass/ProbioticsAndWomensHealth), a genome-scale metabolic model of Desulfobulbus oralis. It holds 12 reactions and 19 genes.
The model file names no subsystems; reactions are grouped by the subsystem or pathway that their identifiers have in BiGG, VMH, KEGG or MetaCyc, so a group may be only a fragment of its pathway.
The model names genes by KEGG entries, such as deo:CAY53_07680. These are probably homologs, not this organism's own genes.

- Formylmethanofuran + H2O ⇌ Methanofuran + Formate in the cytosol. rxn07849 (EC 1.2.99.5), encoded by deo:CAY53_07680 or dfl:DFE_1350 or dhy:DESAM_20653.
- NADP + Formate → NADPH + CO2 in the cytosol. Formate dehydrogenase (NADP+) (EC 1.17.1.10, 1.2.1.43), encoded by dgi:Desgi_0792.
- CoM-S-S-CoB + Dihydromethanophenazine ⇌ HTP + Methanophenazine + CoM in the cytosol. Coenzyme B:coenzyme M:methanophenazine oxidoreductase (EC 1.8.98.1), encoded by aman:B6F84_04320 or loki:Lokiarch_26320 or thf:MA03_06630.
- Methanol + CoM → Methyl CoM + H2O in the cytosol. Methanol:Coenzyme M Methyltransferase (EC 2.1.1.-, 2.1.1.90), encoded by deo:CAY53_02410 or deo:CAY53_02470 or deo:CAY53_02435.
- (CH3)3N + CoM ⇌ (CH3)2NH + Methyl CoM in the cytosol. R09124 (EC 2.1.1.-), encoded by deo:CAY53_02480.
- Methanamine + CoM → NH3 + Methyl CoM in the cytosol. Monomethylamine:5-Hydroxybenzimidazolylcobamide Co-Methyltransferase (EC 2.1.1.248), encoded by deo:CAY53_02475.
- 7,8-didemethyl-8-hydroxy-5-deazariboflavin + lactyl-(2)-diphospho-(5')-guanosine → 10-[(2S,3S,4R)-5-{[(1S)-1-carboxylatoethyl phosphonato]oxy}-2,3,4-trihydroxypentyl]-8-hydroxy- 2,4-dioxo-2H,3H,4H,10H-pyrimido[4,5-b]quinolin-3-ide + H+ + GMP in the cytosol. (2S)-Lactyl-2-Diphospho-5'-Guanosine:7,8-Didemethyl-8-Hydroxy-5-Deazariboflavin Lactylphosphotransferase (EC 2.7.8.28), encoded by nml:Namu_4175.
- Coenzyme F420 + H+ + H2 ⇌ Reduced coenzyme F420 in the cytosol. Hydrogen:Coenzyme F420 Oxidoreductase (EC 1.12.98.1), encoded by mjh:JH146_0172.
- H4MPT + L-Serine ⇌ 5,10-Methylenetetrahydromethanopterin + H2O + Glycine in the cytosol. 5,10-methylenetetrahydromethanopterin:glycine hydroxymethyltransferase (EC 2.1.2.-, 2.1.2.1), encoded by deo:CAY53_08100.
- Glycerone-phosphate + Glyceraldehyde3-phosphate ⇌ D-fructose-1,6-bisphosphate in the cytosol. Fructose-Bisphosphate Aldolase, Putative (EC 4.1.2.13), encoded by deo:CAY53_11425.
- D-fructose-1,6-bisphosphate + H2O ⇌ D-fructose-6-phosphate + Phosphate in the cytosol. Fructose-1,6-Bisphosphatase, Putative / D-Fructose-1,6-Bisphosphate 1-Phosphohydrolase, Putative / Fbpase, Putative (EC 3.1.3.11), encoded by deo:CAY53_02620.
- ATP + D-fructose-6-phosphate ⇌ ADP + H+ + D-fructose-1,6-bisphosphate in the cytosol. Phosphofructokinase (EC 2.7.1.11), encoded by deo:CAY53_09770 or deo:CAY53_07645.

Genes: deo:CAY53_02620, deo:CAY53_07680, dfl:DFE_1350, dhy:DESAM_20653, aman:B6F84_04320, loki:Lokiarch_26320, thf:MA03_06630, deo:CAY53_02410, deo:CAY53_02470, deo:CAY53_02435, nml:Namu_4175, deo:CAY53_09770, deo:CAY53_07645, mjh:JH146_0172, deo:CAY53_08100, dgi:Desgi_0792, deo:CAY53_02475, deo:CAY53_11425, deo:CAY53_02480